Organism: Eucalyptus grandis
Source: MapMan bin assignment (PLAZA 5.0)

Biosynthesis (30):
LOC104437968, LOC104449414, Eucgr.G01537, LOC104431079, LOC104423499, LOC104452667, LOC104441366, LOC108960799, LOC104452666, Eucgr.J00824, LOC104448700, LOC104414205, LOC104436425, LOC104438136, LOC104438135, LOC104443669, LOC104421559, LOC104421561, LOC104421563, LOC104438137, Eucgr.L01891, Eucgr.G00504, LOC104454962, LOC104446339, LOC104438134,
LOC104430392, LOC104415702, LOC104446338, LOC104422979, LOC104438140

Perception and signal transduction (1):
LOC104454370

Conjugation and degradation (13):
- LOC104423416 (cytochrome P450 94C1)
- Eucgr.B00117
- LOC104454106 (cytochrome P450 94C1)
- LOC104438259 (cytochrome P450 94C1)
- LOC104416900 (cytochrome P450 94B3)
- LOC104434001 (cytochrome P450 94C1)
- LOC104416919 (cytochrome P450 94B3)
- LOC104434223 (cytochrome P450 94B3)
- LOC104443381 (jasmonoyl--L-amino acid synthetase JAR4)
- LOC104422706 (cytochrome P450 94B3)
- LOC104434224 (cytochrome P450 94B3)
- LOC104442158 (jasmonoyl--L-amino acid synthetase JAR4)
- LOC104434222 (cytochrome P450 94B3)

MapMan bin: Phytohormone action > jasmonic acid
Identifier: 11.7
Parent bin: Phytohormone action
Child terms with annotated genes: Phytohormone action > jasmonic acid > biosynthesis (30); Phytohormone action > jasmonic acid > perception and signal transduction (1); Phytohormone action > jasmonic acid > conjugation and degradation (13)
